Biotin biosynthesis in Sinimarinibacterium flocculans

Class: Cofactor biosynthesis. Proteins placed by automatic annotation (unreviewed entries).

Sub-pathway: 7,8-diaminononanoate from 8-amino-7-oxononanoate (SAM route)
Step 1 of 1: adenosylmethionine--8-amino-7-oxononanoate transaminase (EC 2.6.1.62). Genes: bioA (C8D93_10893, A0A318E4K0)
  (8S)-8-amino-7-oxononanoate + S-adenosyl-L-methionine = S-adenosyl-4-methylsulfanyl-2-oxobutanoate + (7R,8S)-7,8-diammoniononanoate [RHEA:16861]

Sub-pathway: biotin from 7,8-diaminononanoate
Step 1 of 2: dethiobiotin synthase (EC 6.3.3.3). Genes: bioD (C8D93_103380, A0A318EDU3)
  (7R,8S)-7,8-diammoniononanoate + CO2 + ATP = (4R,5S)-dethiobiotin + ADP + phosphate + 3 H(+) [RHEA:15805]
Step 2 of 2: biotin synthase (EC 2.8.1.6). Genes: bioB (C8D93_103385, A0A318EGC1)
  (4R,5S)-dethiobiotin + (sulfur carrier)-SH + 2 reduced [2Fe-2S]-[ferredoxin] + 2 S-adenosyl-L-methionine = (sulfur carrier)-H + biotin + 2 5'-deoxyadenosine + 2 L-methionine + 2 oxidized [2Fe-2S]-[ferredoxin] [RHEA:22060]

Not placed at a step:
Member: 8-amino-7-oxononanoate synthase (EC 2.3.1.47). Genes: bioF (C8D93_103381, A0A318EG73)
  6-carboxyhexanoyl-[ACP] + L-alanine + H(+) = (8S)-8-amino-7-oxononanoate + holo-[ACP] + CO2 [RHEA:42288]
